Formaldehyde degradation in Paraburkholderia fynbosensis

Class: One-carbon metabolism. Proteins placed by automatic annotation (unreviewed entries).

Sub-pathway: formate from formaldehyde (H(4)MPT route)
Step 3 of 5: methenyltetrahydromethanopterin cyclohydrolase (EC 3.5.4.27). Genes: mch (LMG27177_03310, A0A6J5G419)
  5,10-methenyl-5,6,7,8-tetrahydromethanopterin + H2O = N(5)-formyl-5,6,7,8-tetrahydromethanopterin + H(+) [RHEA:19053]
Step 4 of 5: formylmethanofuran--tetrahydromethanopterin N-formyltransferase (EC 2.3.1.101). Genes: fhcD (LMG27177_03335, A0A6J5G3S0)
  N-formylmethanofuran + 5,6,7,8-tetrahydromethanopterin + H(+) = N(5)-formyl-5,6,7,8-tetrahydromethanopterin + methanofuran [RHEA:18061]
